Phosphate and sulfur in Bacillus fumarioli NBRC 102428
Subsystem of EMBL GEMs Bacillus fumarioli NBRC 102428, a genome-scale metabolic model of Bacillus fumarioli NBRC 102428. It holds 3 reactions and 2 genes.
The model file names no subsystems; reactions are grouped by the subsystem or pathway that their identifiers have in BiGG, VMH, KEGG or MetaCyc, so a group may be only a fragment of its pathway.

1. FMN dependent monooxygenase  hexanesulfonate
   O2 + Flavin mononucleotide reduced + Hexanesulfonate -> FMN + H+ + H2O + Sulfite + Hexanal  (cytosol)

2. Sulfite reductase  NADPH2, EC 1.8.1.2
   4 H+ + 3 Nicotinamide adenine dinucleotide phosphate - reduced + Sulfite -> 3 H2O + Hydrogen sulfide + 3 Nicotinamide adenine dinucleotide phosphate  (cytosol)
   Genes: WP_066369613.1 or WP_066369616.1

3. FMN dependent monooxygenase  taurine
   O2 + Taurine + Flavin mononucleotide reduced -> FMN + H+ + H2O + Sulfite + Aminoacetaldehyde  (cytosol)

Genes: WP_066369613.1, WP_066369616.1